Amino sugar and nucleotide sugar metabolism - Peredibacter starrii
KEGG pathway psti00520
Organism: Peredibacter starrii (Prokaryotes > Bacteria > Bdellovibrionota > Peredibacter)
The steps and any description are KEGG's general ones. This genome's genes are matched to them by orthology.
Class: Metabolism > Glycan biosynthesis and metabolism

UDP-MurNAc biosynthesis, Fru-6P => UDP-MurNAc (module M00995, complete in this genome)
Step 1: D-Fructose 6-phosphate => D-Glucosamine 6-phosphate. L-Glutamine + D-Fructose 6-phosphate <=> L-Glutamate + D-Glucosamine 6-phosphate (R00768, EC 2.6.1.16). Catalysed by glutamine---fructose-6-phosphate transaminase (isomerizing): glmS (SOO65_02475).
Step 2: D-Glucosamine 6-phosphate <=> alpha-D-Glucosamine 1-phosphate. alpha-D-Glucosamine 1-phosphate <=> D-Glucosamine 6-phosphate (R02060, EC 5.4.2.10). Catalysed by phosphoglucosamine mutase: glmM (SOO65_13490).
Step 3: alpha-D-Glucosamine 1-phosphate => N-Acetyl-alpha-D-glucosamine 1-phosphate. Acetyl-CoA + alpha-D-Glucosamine 1-phosphate <=> CoA + N-Acetyl-alpha-D-glucosamine 1-phosphate (R05332, EC 2.3.1.157). Catalysed by bifunctional UDP-N-acetylglucosamine pyrophosphorylase / glucosamine-1-phosphate N-acetyltransferase: glmU (SOO65_02470).
Step 4: N-Acetyl-alpha-D-glucosamine 1-phosphate => UDP-N-acetyl-alpha-D-glucosamine. UTP + N-Acetyl-alpha-D-glucosamine 1-phosphate <=> Diphosphate + UDP-N-acetyl-alpha-D-glucosamine (R00416, EC 2.7.7.23). Catalysed by bifunctional UDP-N-acetylglucosamine pyrophosphorylase / glucosamine-1-phosphate N-acetyltransferase: glmU.
Step 5: UDP-N-acetyl-alpha-D-glucosamine => UDP-N-acetyl-3-(1-carboxyvinyl)-D-glucosamine. Phosphoenolpyruvate + UDP-N-acetyl-alpha-D-glucosamine <=> UDP-N-acetyl-3-(1-carboxyvinyl)-D-glucosamine + Orthophosphate (R00660, EC 2.5.1.7). Catalysed by UDP-N-acetylglucosamine 1-carboxyvinyltransferase: murA (SOO65_18050).
Step 6: UDP-N-acetyl-3-(1-carboxyvinyl)-D-glucosamine => UDP-N-acetylmuramate. UDP-N-acetylmuramate + NAD+ <=> UDP-N-acetyl-3-(1-carboxyvinyl)-D-glucosamine + NADH + H+ (R03191, EC 1.3.1.98). Catalysed by UDP-N-acetylmuramate dehydrogenase: SOO65_01840. Alternatively: UDP-N-acetylmuramate + NADP+ <=> UDP-N-acetyl-3-(1-carboxyvinyl)-D-glucosamine + NADPH + H+ (R03192, EC 1.3.1.98). Catalysed by UDP-N-acetylmuramate dehydrogenase: SOO65_01840.

UDP-Glc biosynthesis, Glc => UDP-Glc (module M00549, complete in this genome)
Step 1: alpha-D-Glucose => alpha-D-Glucose 6-phosphate. ATP + alpha-D-Glucose <=> ADP + alpha-D-Glucose 6-phosphate (R01786, EC 2.7.1.2). Catalysed by glucokinase: SOO65_10485.
Step 2: alpha-D-Glucose 6-phosphate <=> D-Glucose 1-phosphate. D-Glucose 1-phosphate <=> alpha-D-Glucose 6-phosphate (R00959, EC 5.4.2.2). Catalysed by phosphoglucomutase: SOO65_17925.
Step 3: D-Glucose 1-phosphate <=> UDP-glucose. UTP + D-Glucose 1-phosphate <=> Diphosphate + UDP-glucose (R00289, EC 2.7.7.9). Catalysed by UTP--glucose-1-phosphate uridylyltransferase: galU (SOO65_01215).

UDP-GlcA/GalA biosynthesis, UDP-Glc => UDP-GlcA => UDP-GalA (module M00999, complete in this genome)
Step 1: UDP-glucose => UDP-glucuronate. UDP-glucose + H2O + 2 NAD+ <=> UDP-glucuronate + 2 NADH + 2 H+ (R00286, EC 1.1.1.22). Catalysed by UDPglucose 6-dehydrogenase: SOO65_03760.
Step 2: UDP-glucuronate <=> UDP-D-galacturonate (R01385, EC 5.1.3.6). Catalysed by UDP-glucuronate 4-epimerase: SOO65_03500.

UDP-Galf biosynthesis, UDP-Glc => UDP-Galf (module M01004, complete in this genome)
Step 1: UDP-glucose <=> UDP-alpha-D-galactose (R00291, EC 5.1.3.2). Catalysed by UDP-glucose 4-epimerase: galE (SOO65_02935), galE (SOO65_03805), SOO65_18985.
Step 2: UDP-alpha-D-galactose <=> UDP-alpha-D-galactofuranose (R00505, EC 5.4.99.9). Catalysed by UDP-galactopyranose mutase: SOO65_02940.

GDP-Man biosynthesis, Fru-6P => GDP-Man (module M01000, partly present)
Step 1: D-Fructose 6-phosphate <=> D-Mannose 6-phosphate. D-Mannose 6-phosphate <=> D-Fructose 6-phosphate (R00772, EC 5.3.1.8). Catalysed by mannose-1-phosphate guanylyltransferase / mannose-6-phosphate isomerase: SOO65_03380.
Step 2: D-Mannose 6-phosphate <=> D-Mannose 1-phosphate. Reaction R01818. No gene is listed for this step.
Step 3: D-Mannose 1-phosphate <=> GDP-mannose. GTP + D-Mannose 1-phosphate <=> Diphosphate + GDP-mannose (R00885, EC 2.7.7.13). Catalysed by mannose-1-phosphate guanylyltransferase / mannose-6-phosphate isomerase: SOO65_03380.

Further reactions
N-Acetylmuramate => N-Acetylmuramic acid alpha-1-phosphate. N-Acetylmuramate + ATP <=> N-Acetylmuramic acid alpha-1-phosphate + ADP (R11024, EC 2.7.1.221). Catalysed by N-acetylmuramate 1-kinase: SOO65_01060.
D-Glucosamine 6-phosphate => D-Fructose 6-phosphate. D-Glucosamine 6-phosphate + H2O <=> D-Fructose 6-phosphate + Ammonia (R00765, EC 3.5.99.6). Catalysed by glucosamine-6-phosphate deaminase: SOO65_03370.
N-Acetyl-D-glucosamine => N-Acetyl-alpha-D-glucosamine 1-phosphate. N-Acetyl-D-glucosamine + ATP <=> N-Acetyl-alpha-D-glucosamine 1-phosphate + ADP (R08968, EC 2.7.1.162, 2.7.1.-). Catalysed by N-acetylmuramate 1-kinase: SOO65_01060.
Chitobiose => N-Acetyl-D-glucosamine. Chitobiose + H2O <=> 2 N-Acetyl-D-glucosamine (R00022, EC 3.2.1.52). Catalysed by beta-N-acetylhexosaminidase: nagZ (SOO65_00380).
N-Acetylmuramic acid 6-phosphate <=> N-Acetyl-D-glucosamine 6-phosphate. (R)-Lactate + N-Acetyl-D-glucosamine 6-phosphate <=> N-Acetylmuramic acid 6-phosphate + H2O (R08555, EC 4.2.1.126). Catalysed by N-acetylmuramic acid 6-phosphate etherase: SOO65_13560.
alpha-D-Glucose 6-phosphate <=> beta-D-Fructose 6-phosphate (R02740, EC 5.3.1.9). Catalysed by glucose-6-phosphate isomerase: SOO65_17400.
alpha-D-Glucose 6-phosphate <=> D-Fructose 6-phosphate (R13199, EC 5.3.1.9). Catalysed by glucose-6-phosphate isomerase: SOO65_17400.
D-Glucose 1-phosphate => dTDP-glucose. dTTP + D-Glucose 1-phosphate <=> Diphosphate + dTDP-glucose (R02328, EC 2.7.7.24). Catalysed by glucose-1-phosphate thymidylyltransferase: rfbA (SOO65_03590).
UDP-L-arabinose <=> UDP-L-arabinofuranose (R09009, EC 5.4.99.9). Catalysed by UDP-galactopyranose mutase: SOO65_02940.

Modules complete in this genome
UDP-Glc biosynthesis, Glc => UDP-Glc (M00549)
UDP-GlcNAc biosynthesis, prokaryotes, Fru-6P => UDP-GlcNAc (M00909)
UDP-MurNAc biosynthesis, Fru-6P => UDP-MurNAc (M00995)
UDP-GlcA/GalA biosynthesis, UDP-Glc => UDP-GlcA => UDP-GalA (M00999)
UDP-Galf biosynthesis, UDP-Glc => UDP-Galf (M01004)
